3-deoxy-D-manno-octulosonate biosynthesis in Ectothiorhodospira marina

Class: Carbohydrate biosynthesis. Proteins placed by automatic annotation (unreviewed entries).

Sub-pathway: 3-deoxy-D-manno-octulosonate from D-ribulose 5-phosphate
Step 2 of 3: 3-deoxy-8-phosphooctulonate synthase (EC 2.5.1.55). Genes: kdsA (SAMN05444515_106109, A0A1H7KVE5)
  D-arabinose 5-phosphate + phosphoenolpyruvate + H2O = 3-deoxy-alpha-D-manno-2-octulosonate-8-phosphate + phosphate [RHEA:14053]
